Organism: Oropetium thomaeum
Source: MapMan bin assignment (PLAZA 5.0)

Genes assigned to this bin (2):
- Ot_Chr10_g26480
- Ot_Chr7_g04761

MapMan bin: RNA processing > organelle machinery > ribonuclease activities > endoribonuclease (CSP41)
Identifier: 16.11.1.5
Parent bin: RNA processing > organelle machinery > ribonuclease activities
